# Atrazine degradation - Halothiobacillus diazotrophicus
KEGG pathway haz00791
Organism: Halothiobacillus diazotrophicus (Prokaryotes > Bacteria > other Gammaproteobacteria > Halothiobacillus)
Projected from a reference pathway through KEGG orthologs, so not all of it need apply to this organism.
Class: Metabolism > Xenobiotics biodegradation and metabolism

Reactions
* Urea => Urea-1-carboxylate. ATP + Urea + HCO3- <=> ADP + Orthophosphate + Urea-1-carboxylate (R00774, EC 6.3.4.6). Catalysed by urea/guanidine carboxylase: A9404_00120, A9404_08250.
* Urea-1-carboxylate => CO2. Urea-1-carboxylate + H2O <=> 2 CO2 + 2 Ammonia (R00005, EC 3.5.1.54). Catalysed by allophanate hydrolase: A9404_00125.
* ATP + Guanidine + HCO3- <=> ADP + Orthophosphate + Carboxyguanidine (R13626, EC 6.3.4.26). Catalysed by urea/guanidine carboxylase: A9404_00120, A9404_08250.
* Carboxyguanidine + H2O <=> Urea-1-carboxylate + Ammonia (R13628, EC 3.5.1.140). Catalysed by carboxyguanidine deiminase: A9404_08260; carboxyguanidine deiminase: A9404_08255.
